One subsystem of AGORA2 Eggerthella lenta 28B, a genome-scale metabolic model of Eggerthella lenta 28B, version 2.01: 3 reactions and 4 genes.

1. Sucrose:sucrose 1F-beta-D-fructosyltransferase
   2 Sucrose ⇌ 1F-beta-D-Fructosylsucrose + D-glucose  (cytosol)
   Genes: Eggerthella_lenta_28B.CDS.1826_CDS or Eggerthella_lenta_28B.CDS.1826

2. alpha,alpha-trehalose-phosphate synthase (UDP-forming), EC 2.4.1.15
   D-Glucose 6-phosphate + UDPglucose → H+ + alpha,alpha-Trehalose 6-phosphate + UDP  (cytosol)
   Genes: Eggerthella_lenta_28B.CDS.957_CDS or Eggerthella_lenta_28B.CDS.957

3. trehalose-phosphatase, EC 3.1.3.12
   H2O + alpha,alpha-Trehalose 6-phosphate → phosphate + Trehalose  (cytosol)
   Genes: Eggerthella_lenta_28B.CDS.957_CDS or Eggerthella_lenta_28B.CDS.957

Subsystem: Starch and sucrose metabolism